Fatty acid biosynthesis in Botrytis cinerea B05.10

Class: Lipid metabolism. Proteins placed by automatic annotation (unreviewed entries).

Member: very-long-chain (3R)-3-hydroxyacyl-CoA dehydratase (EC 4.2.1.134). Genes: Bcphs1 (BCIN_08g03790, A0A384JQ77)
  a very-long-chain (3R)-3-hydroxyacyl-CoA = a very-long-chain (2E)-enoyl-CoA + H2O [RHEA:45812]
